Organism: Sporosarcina newyorkensis. Proteins placed by automatic annotation (unreviewed entries).

Sub-pathway: ppGpp from GTP
Step 1 of 2: GTP diphosphokinase (EC 2.7.6.5). Genes: SAMN04244570_0984 (A0A1T4XLT9)
  GTP + ATP = guanosine 3'-diphosphate 5'-triphosphate + AMP [RHEA:22088]

Not placed at a step:
Other members. Genes: SAMN04244570_0282 (A0A1T4YZF3)

Pathway: ppGpp biosynthesis (purine metabolism) in Sporosarcina newyorkensis.
